MapMan bin: Carbohydrate metabolism > nucleotide sugar biosynthesis > GDP-D-mannose biosynthesis > GDP-D-mannose pyrophosphohydrolase (NUDT9)
Species: Chenopodium quinoa
Database: MapMan bin assignment (MapMan store resource 546)
Identifier: 3.13.1.3
Parent bin: Carbohydrate metabolism > nucleotide sugar biosynthesis > GDP-D-mannose biosynthesis

Genes assigned to this bin (2):
- aur62001852-ra
- aur62009646-ra
